Glioma - Felis catus (domestic cat)
KEGG pathway fca05214
Organism: Felis catus (domestic cat) (Eukaryotes > Animals > Mammals > Carnivora)
Genes are placed on KEGG's reference pathway by orthology. The organism may not use every step.
Class: Human Diseases > Cancer: specific types

Gliomas are the most common of the primary brain tumors and account for more than 40% of all central nervous system neoplasms. Gliomas include tumours that are composed predominantly of astrocytes (astrocytomas), oligodendrocytes (oligodendrogliomas), mixtures of various glial cells (for example,oligoastrocytomas) and ependymal cells (ependymomas). The most malignant form of infiltrating astrocytoma - glioblastoma multiforme (GBM) - is one of the most aggressive human cancers. GBM may develop de novo (primary glioblastoma) or by progression from low-grade or anaplastic astrocytoma (secondary glioblastoma). Primary glioblastomas develop in older patients and typically show genetic alterations (EGFR amplification, p16/INK4a deletion, and PTEN mutations) at frequencies of 24-34%. Secondary glioblastomas develop in younger patients and frequently show overexpression of PDGF and CDK4 as well as p53 mutations (65%) and loss of Rb playing major roles in such transformations. Loss of PTEN has been implicated in both pathways, although it is much more common in the pathogenesis of primary GBM.

## Interactions and regulation (reference wiring, genes placed by orthology)
EGF activates EGFR.
EGFR activates PLCG1/PLCG2 and SHC1 group (SHC1, SHC2, SHC3, SHC4) by phosphorylation.
EGFR activates PIK3CB group (PIK3CB, PIK3CD, PIK3CA, PIK3R1, PIK3R3, PIK3R2).
PLCG1/PLCG2 activates D-myo-Inositol 1,4,5-trisphosphate and Diacylglycerol.
Diacylglycerol activates PRKCA/PRKCB/PRKCG.
PRKCA/PRKCB/PRKCG indirectly activates HRAS/KRAS/NRAS.
HRAS/KRAS/NRAS activates BRAF/RAF1/ARAF and PIK3CB group.
PIK3CB group activates Phosphatidylinositol-3,4,5-trisphosphate.
Phosphatidylinositol-3,4,5-trisphosphate activates AKT2/AKT1/AKT3.
AKT2/AKT1/AKT3 activates MTOR by phosphorylation.
BRAF/RAF1/ARAF activates MAP2K1/MAP2K2 by phosphorylation.
MAP2K1/MAP2K2 activates MAPK1/MAPK3 by phosphorylation.
SHC1 group activates GRB2.
GRB2 activates SOS2/SOS1.
SOS2/SOS1 activates HRAS/KRAS/NRAS.
TGFA activates EGFR.
PDGFA/PDGFB activates PDGFRA/PDGFRB.
PDGFRA/PDGFRB activates PLCG1/PLCG2 and SHC1 group by phosphorylation.
PDGFRA/PDGFRB activates PIK3CB group.
IGF1 activates IGF1R.
IGF1R activates PLCG1/PLCG2 and SHC1 group by phosphorylation.
IGF1R activates PIK3CB group.
Calcium cation activates CALM2 group (CALM2, CALML6, CALM3, CALM1, CALML4, 101097703 [CALM], 101099307 [CALM], 102902667 [CALM], 111556187 [CALM]) and PRKCA/PRKCB/PRKCG.
CALM2 group activates CAMK1 group (CAMK1, CAMK1G, CAMK1D, CAMK2A, CAMK2G, CAMK2D, CAMK2B, CAMK4).
CAMK1 group indirectly activates HRAS/KRAS/NRAS.
CDKN2A has lost its interaction with MDM2.
MDM2 inhibits TP53.
TP53 induces expression of CDKN1A.
CDKN1A inhibits the complex of CCND1 + CDK4/CDK6.
The complex of CCND1 + CDK4/CDK6 phosphorylates RB1.
RB1 dissociates from E2F1/E2F2/E2F3.
PTEN has lost its interaction with Phosphatidylinositol-3,4,5-trisphosphate.
D-myo-Inositol 1,4,5-trisphosphate activates PLCG1/PLCG2.
CDKN2A has lost its interaction with the complex of CCND1 + CDK4/CDK6.
TP53 has lost its interaction with CDKN1A, GADD45G/GADD45B, BAX, BAK1, DDB2 and POLK.
The complex of CCND1 + CDK4/CDK6 phosphorylates RB1.

## Genes
PIK3CB (101091892): LOW QUALITY PROTEIN: phosphatidylinositol 4,5-bisphosphate 3-kinase catalytic subunit beta isoform [K00922; EC 2.7.1.153]
PIK3CD (101094274): phosphatidylinositol 4,5-bisphosphate 3-kinase catalytic subunit delta isoform isoform X1 [K00922; EC 2.7.1.153]
PIK3CA (101097413): phosphatidylinositol 4,5-bisphosphate 3-kinase catalytic subunit alpha isoform [K00922; EC 2.7.1.153]
PTEN (101091813): phosphatidylinositol 3,4,5-trisphosphate 3-phosphatase and dual-specificity protein phosphatase PTEN isoform X1 [K01110; EC 3.1.3.16, 3.1.3.48, 3.1.3.67]
PLCG1 (101092925): 1-phosphatidylinositol 4,5-bisphosphate phosphodiesterase gamma-1 isoform X1 [K01116; EC 3.1.4.11]
CDK4 (101097903): cyclin-dependent kinase 4 isoform X2 [K02089; EC 2.7.11.22]
CDK6 (100037415): cyclin-dependent kinase 6 [K02091; EC 2.7.11.22]
BAX (493837): apoptosis regulator BAX [K02159]
CALM2 (101081534): calmodulin-2 [K02183]
CALML6 (101086824): calmodulin-like protein 6 isoform X1 [K02183]
CALM3 (101091063): calmodulin-3 isoform X1 [K02183]
CALM1 (101094679): calmodulin-1 [K02183]
101097703: calmodulin-alpha-like [K02183]
101099307: calmodulin-like protein 3 [K02183]
CALML4 (101100214): calmodulin-like protein 4 isoform X1 [K02183]
102902667: calmodulin-like [K02183]
111556187: calmodulin-like protein 4 [K02183]
PIK3R1 (100271864): phosphatidylinositol 3-kinase regulatory subunit alpha isoform X3 [K02649]
PIK3R3 (101093286): phosphatidylinositol 3-kinase regulatory subunit gamma isoform X1 [K02649]
PIK3R2 (101093586): phosphatidylinositol 3-kinase regulatory subunit beta [K02649]
PRKCA (101086433): protein kinase C alpha type isoform X1 [K02677; EC 2.7.11.13]
HRAS (751103): GTPase HRas isoform X1 [K02833]
SOS2 (101088847): LOW QUALITY PROTEIN: son of sevenless homolog 2 [K03099]
SOS1 (101098862): son of sevenless homolog 1 isoform X1 [K03099]
POLK (101099613): DNA polymerase kappa isoform X1 [K03511; EC 2.7.7.7]
EGF (493978): pro-epidermal growth factor precursor [K04357]
PDGFA (101087287): platelet-derived growth factor subunit A isoform X1 [K04359]
EGFR (100510799): epidermal growth factor receptor isoform X1 [K04361; EC 2.7.10.1]
PDGFRA (101090765): platelet-derived growth factor receptor alpha [K04363; EC 2.7.10.1]
GRB2 (101099916): growth factor receptor-bound protein 2 isoform X1 [K04364]
BRAF (101092346): serine/threonine-protein kinase B-raf isoform X4 [K04365; EC 2.7.11.1]
RAF1 (101096047): RAF proto-oncogene serine/threonine-protein kinase isoform X2 [K04366; EC 2.7.11.1]
MAP2K1 (101081387): dual specificity mitogen-activated protein kinase kinase 1 isoform X2 [K04368; EC 2.7.12.2]
MAP2K2 (101100281): dual specificity mitogen-activated protein kinase kinase 2 isoform X1 [K04369; EC 2.7.12.2]
MAPK1 (101087614): mitogen-activated protein kinase 1 [K04371; EC 2.7.11.24]
MAPK3 (101087958): mitogen-activated protein kinase 3 [K04371; EC 2.7.11.24]
GADD45G (101086509): growth arrest and DNA damage-inducible protein GADD45 gamma [K04402]
GADD45B (101087971): growth arrest and DNA damage-inducible protein GADD45 beta [K04402]
TP53 (493847): cellular tumor antigen p53 [K04451]
AKT2 (100499544): RAC-beta serine/threonine-protein kinase isoform X1 [K04456; EC 2.7.11.1]
AKT1 (101087931): RAC-alpha serine/threonine-protein kinase [K04456; EC 2.7.11.1]
AKT3 (101092818): RAC-gamma serine/threonine-protein kinase isoform X2 [K04456; EC 2.7.11.1]
CCND1 (100037407): G1/S-specific cyclin-D1 [K04503]
CAMK2A (101084342): calcium/calmodulin-dependent protein kinase type II subunit alpha isoform X1 [K04515; EC 2.7.11.17]
CAMK2G (101098090): calcium/calmodulin-dependent protein kinase type II subunit gamma isoform X16 [K04515; EC 2.7.11.17]
CAMK2D (101098221): calcium/calmodulin-dependent protein kinase type II subunit delta isoform X5 [K04515; EC 2.7.11.17]
CAMK2B (101098615): calcium/calmodulin-dependent protein kinase type II subunit beta isoform X1 [K04515; EC 2.7.11.17]
IGF1R (100500937): insulin-like growth factor 1 receptor isoform X1 [K05087; EC 2.7.10.1]
PDGFRB (101084600): platelet-derived growth factor receptor beta isoform X1 [K05089; EC 2.7.10.1]
IGF1 (101101237): insulin-like growth factor I isoform X3 [K05459]
PLCG2 (101080675): 1-phosphatidylinositol 4,5-bisphosphate phosphodiesterase gamma-2 [K05859; EC 3.1.4.11]
CAMK4 (101095400): calcium/calmodulin-dependent protein kinase type IV isoform X1 [K05869; EC 2.7.11.17]
SHC1 (101092911): LOW QUALITY PROTEIN: SHC-transforming protein 1 [K06279]
RB1 (101101356): retinoblastoma-associated protein isoform X1 [K06618]
E2F3 (101089768): transcription factor E2F3 isoform X3 [K06620]
CDKN2A (101089220): cyclin-dependent kinase inhibitor 2A [K06621]
CDKN1A (493943): cyclin-dependent kinase inhibitor 1 [K06625]
MDM2 (493939): E3 ubiquitin-protein ligase Mdm2 [K06643; EC 2.3.2.27]
MTOR (101098152): serine/threonine-protein kinase mTOR isoform X1 [K07203; EC 2.7.11.1]
KRAS (751104): GTPase KRas [K07827]
NRAS (751105): GTPase NRas [K07828]
TGFA (101094921): protransforming growth factor alpha isoform X1 [K08774]
CAMK1 (101084178): calcium/calmodulin-dependent protein kinase type 1 isoform X2 [K08794; EC 2.7.11.17]
CAMK1G (101089070): calcium/calmodulin-dependent protein kinase type 1G isoform X2 [K08794; EC 2.7.11.17]
CAMK1D (101097250): calcium/calmodulin-dependent protein kinase type 1D isoform X1 [K08794; EC 2.7.11.17]
ARAF (101089839): serine/threonine-protein kinase A-Raf [K08845; EC 2.7.11.1]
E2F2 (101098067): transcription factor E2F2 [K09389]
DDB2 (101092211): DNA damage-binding protein 2 isoform X1 [K10140]
BAK1 (101093435): bcl-2 homologous antagonist/killer [K14021]
PDGFB (100135774): platelet-derived growth factor subunit B isoform X4 [K17386]
SHC2 (101083489): SHC-transforming protein 2 isoform X1 [K17447]
SHC3 (101095865): SHC-transforming protein 3 [K17448]
SHC4 (101099050): SHC-transforming protein 4 [K17449]
E2F1 (101098454): transcription factor E2F1 isoform X3 [K17454]
PRKCB (101088970): protein kinase C beta type isoform X3 [K19662; EC 2.7.11.13]
PRKCG (101082196): protein kinase C gamma type [K19663; EC 2.7.11.13]
